Pathway: Phosphotransferase system (PTS) - Vibrio vulnificus 93U204
KEGG pathway vvl02060
Organism: Vibrio vulnificus 93U204 (Prokaryotes > Bacteria > other Gammaproteobacteria > Vibrio)
Projected from a reference pathway through KEGG orthologs, so not all of it need apply to this organism.
Class: Environmental Information Processing > Membrane transport

[Interactions and regulation (reference wiring, genes placed by orthology)]
VV93_v1c09030 [ptsI] activates VV93_v1c09040 [ptsH] by phosphorylation.
VV93_v1c09040 [ptsH] activates the complex of crr + ptsG/VV93_v1c43320 [ptsG], VV93_v1c09350 [nagE], crr, the complex of VV93_v1c08320 [treB] + crr, the complex of murP + crr, the complex of VV93_v1c26060 [celB] + VV93_v1c26070 [celA] + VV93_v1c26050 [celC], VV93_v1c04730 [mtlA], the complex of VV93_v1c44180 [agaV] + VV93_v1c44160 [agaE] + VV93_v1c44170 [agaW] + VV93_v1c44150 [agaF], VV93_v1c44150 [agaF] and the complex of ulaA + VV93_v1c42440 [ulaC]/VV93_v1c44750 [ulaC] + ulaA/VV93_v1c42450 [ulaB] by phosphorylation.
The complex of crr + ptsG/VV93_v1c43320 [ptsG] is linked to D-Glucose 6-phosphate (relation type not given).
VV93_v1c09350 [nagE] is linked to N-Acetyl-D-glucosamine 6-phosphate (relation type not given).
crr is linked to Maltose 6'-phosphate/D-Glucose 6-phosphate (relation type not given).
crr is linked to Arbutin 6-phosphate/Salicin 6-phosphate/6-Phospho-beta-D-glucosyl-(1,4)-D-glucose (relation type not given).
VV93_v1c44150 [agaF] is linked to D-Galactosamine 6-phosphate (relation type not given).
The complex of VV93_v1c44180 [agaV] + VV93_v1c44160 [agaE] + VV93_v1c44170 [agaW] + VV93_v1c44150 [agaF] is linked to N-Acetyl-D-galactosamine 6-phosphate (relation type not given).
The complex of murP + crr is linked to N-Acetylmuramic acid 6-phosphate (relation type not given).
The complex of VV93_v1c08320 [treB] + crr is linked to alpha,alpha'-Trehalose 6-phosphate (relation type not given).
VV93_v1c04730 [mtlA] is linked to D-Mannitol 1-phosphate (relation type not given).
The complex of ulaA + VV93_v1c42440 [ulaC]/VV93_v1c44750 [ulaC] + ulaA/VV93_v1c42450 [ulaB] is linked to L-Ascorbate 6-phosphate (relation type not given).
The complex of VV93_v1c26060 [celB] + VV93_v1c26070 [celA] + VV93_v1c26050 [celC] is linked to N,N'-Diacetylchitobiose 6'-phosphate/6-Phospho-beta-D-glucosyl-(1,4)-D-glucose (relation type not given).
VV93_v1c09030 [ptsI] activates VV93_v1c37030 [fruB]/VV93_v1c09040 [ptsH] by phosphorylation.
VV93_v1c37030 [fruB]/VV93_v1c09040 [ptsH] activates VV93_v1c37010 [fruA]/VV93_v1c31770 [fruAb]/VV93_v1c31820 [fruB] by phosphorylation.
D-Glucose is linked to the complex of crr + ptsG/VV93_v1c43320 [ptsG] (relation type not given).
VV93_v1c37020 [fruK] is linked to beta-D-Fructose 1,6-bisphosphate (relation type not given).
N-Acetyl-D-glucosamine is linked to VV93_v1c09350 [nagE] (relation type not given).
Maltose/D-Glucose is linked to crr (relation type not given).
VV93_v1c06160 [ptsP] activates ptsO by phosphorylation.
ptsO activates ptsN/VV93_v1c31760 [ptsN] by phosphorylation.
Arbutin/Salicin/Cellobiose is linked to crr (relation type not given).
N-Acetyl-D-galactosamine is linked to the complex of VV93_v1c44180 [agaV] + VV93_v1c44160 [agaE] + VV93_v1c44170 [agaW] + VV93_v1c44150 [agaF] (relation type not given).
D-Galactosamine is linked to VV93_v1c44150 [agaF] (relation type not given).
Nitrogen is linked to ptsN/VV93_v1c31760 [ptsN] (relation type not given).
alpha,alpha-Trehalose is linked to the complex of VV93_v1c08320 [treB] + crr (relation type not given).
N-Acetylmuramate is linked to the complex of murP + crr (relation type not given).
Mannitol is linked to VV93_v1c04730 [mtlA] (relation type not given).
Ascorbate is linked to the complex of ulaA + VV93_v1c42440 [ulaC]/VV93_v1c44750 [ulaC] + ulaA/VV93_v1c42450 [ulaB] (relation type not given).
Cellobiose/Chitobiose is linked to the complex of VV93_v1c26060 [celB] + VV93_v1c26070 [celA] + VV93_v1c26050 [celC] (relation type not given).

[Genes]
VV93_v1c09030: phosphoenolpyruvate-protein phosphotransferase [K08483; EC 2.7.3.9]
VV93_v1c09040: phosphocarrier protein HPr [K02784]
crr (VV93_v1c09020): PTS system glucose-specific transporter [K02777; EC 2.7.1.-]
ptsG (VV93_v1c12000): PTS system glucose-specific transporter subunit IIC [K02779; EC 2.7.1.199]
VV93_v1c43320: PTS system glucose-specific IIB component/PTS system glucose-specific IIC component [K02779; EC 2.7.1.199]
VV93_v1c09350: PTS system, N-acetylglucosamine-specific IIABC component [K02804; EC 2.7.1.193]
VV93_v1c08320: PTS system trehalose(maltose)-specific transporter subunit IIBC [K02819; EC 2.7.1.201]
murP (VV93_v1c45280): PTS system N-acetylmuramic acid transporter subunit IIBC [K11192; EC 2.7.1.192]
VV93_v1c04730: PTS system mannitol-specific transporter subunit IIABC [K02800; EC 2.7.1.197]
VV93_v1c26050: phosphotransferase system cellobiose-specific component IIA [K02759; EC 2.7.1.196, 2.7.1.205]
VV93_v1c26070: phosphotransferase system cellobiose-specific component IIB [K02760; EC 2.7.1.196, 2.7.1.205]
VV93_v1c26060: phosphotransferase system cellobiose-specific component IIC [K02761]
VV93_v1c44150: phosphotransferase system, mannose/fructose-specific component IIA [K02744; EC 2.7.1.-]
VV93_v1c44180: PTS system N-acetylgalactosamine-specific transporter subunit IIB [K02745; EC 2.7.1.-]
VV93_v1c44170: phosphotransferase system, mannose/fructose/N-acetylgalactosamine-specific component IIC [K02746]
VV93_v1c44160: phosphotransferase system, mannose/fructose/N-acetylgalactosamine-specific component IID [K02747]
VV93_v1c42440: phosphotransferase system mannitol/fructose-specific IIA component [K02821; EC 2.7.1.194]
VV93_v1c44750: PTS system transporter subunit IIA [K02821; EC 2.7.1.194]
VV93_v1c42450: sugar phosphotransferase component II B [K02822; EC 2.7.1.194]
ulaA (VV93_v1c44740): PTS system ascorbate-specific transporter subunit IIC [K02822, K03475; EC 2.7.1.194]
ulaA (VV93_v1c42460): PTS system ascorbate-specific transporter subunit IIC [K03475]
VV93_v1c37030: bifunctional PTS system fructose-specific transporter subunit IIA/HPr protein [K11183; EC 2.7.1.202]
VV93_v1c37010: phosphotransferase system, fructose-specific IIC component [K02770; EC 2.7.1.202]
VV93_v1c31770: PTS system fructose-specific transporter subunit IIB [K02769; EC 2.7.1.202]
VV93_v1c31820: phosphotransferase system mannitol/fructose-specific IIA domain-containing protein [K02768; EC 2.7.1.202]
VV93_v1c37020: fructose-1-phosphate kinase [K00882; EC 2.7.1.56]
VV93_v1c06160: fused phosphoenolpyruvate-protein phosphotransferase PtsP/GAF domain [K08484; EC 2.7.3.9]
ptsO (VV93_v1c04120): phosphocarrier protein NPr [K08485]
ptsN (VV93_v1c04140): nitrogen regulatory IIA protein PtsN [K02806; EC 2.7.1.-]
VV93_v1c31760: phosphotransferase system mannitol/fructose-specific IIA domain-containing protein [K02806; EC 2.7.1.-]
